Organism: Lotus japonicus
Source: MapMan bin assignment (MapMan store resource 543)

Genes assigned to this bin (1):
- lotjagi3g1v0331900

MapMan bin: Photosynthesis > photophosphorylation > photosystem I > PS-I complex > component PsaG
Identifier: 1.1.4.2.7
Parent bin: Photosynthesis > photophosphorylation > photosystem I > PS-I complex
